L-leucine biosynthesis in Succiniclasticum ruminis

Class: Amino-acid biosynthesis. Proteins placed by automatic annotation (unreviewed entries).

Sub-pathway: L-leucine from 3-methyl-2-oxobutanoate
Step 1 of 4: 2-isopropylmalate synthase (EC 2.3.3.13). Genes: leuA (SAMN04487864_102177, A0A1G6IPK6)
  3-methyl-2-oxobutanoate + acetyl-CoA + H2O = (2S)-2-isopropylmalate + CoA + H(+) [RHEA:21524]
Step 2 of 4: 3-isopropylmalate dehydratase (EC 4.2.1.33). Genes: leuC (SAMN04487864_102190, A0A1G6IQN2), leuD (SAMN04487864_102189, A0A1G6IQS0), leuD (SAMN04487864_107110, A0A1G6LJH0), leuC (SAMN04487864_107111, A0A1G6LKA4)
  (2R,3S)-3-isopropylmalate = (2S)-2-isopropylmalate [RHEA:32287]
Step 3 of 4: 3-isopropylmalate dehydrogenase (EC 1.1.1.85). Genes: leuB (SAMN04487864_102188, A0A1G6IQE9)
  (2R,3S)-3-isopropylmalate + NAD(+) = 4-methyl-2-oxopentanoate + CO2 + NADH [RHEA:32271]
